RNA biosynthesis > transcriptional regulation > transcription factor (LFY)
Allium sativum, MapMan bin assignment (PLAZA 5.0)

Identifier: 15.5.38
Parent bin: RNA biosynthesis > transcriptional regulation

Genes assigned to this bin (4):
Asa4G02750, Asa4G05355, Asa4G05365, Asa8G01094
